Organism: Salvia bowleyana
Source: MapMan bin assignment (PLAZA 5.0)

Genes assigned to this bin (1):
- SalBow6G5825

MapMan bin: Phytohormone action > jasmonic acid > perception and signal transduction > receptor complex > component JAZ
Identifier: 11.7.2.1.2
Parent bin: Phytohormone action > jasmonic acid > perception and signal transduction > receptor complex
